Arginine and proline metabolism - Arsenophonus sp. aPb
KEGG pathway arse00330
Organism: Arsenophonus sp. aPb (Prokaryotes > Bacteria > Enterobacteria > Arsenophonus)
Genes are placed on KEGG's reference pathway by orthology. The organism may not use every step.
Only part of this genome's gene assignments is listed here.
Class: Metabolism > Amino acid metabolism

Polyamine biosynthesis, arginine => agmatine => putrescine => spermidine (module M00133, complete in this genome):
1. L-Arginine => Agmatine. L-Arginine <=> Agmatine + CO2 (R00566, EC 4.1.1.19). Catalysed by arginine decarboxylase: speA (QE177_10790).
2. Agmatine => Putrescine. Agmatine + H2O <=> Putrescine + Urea (R01157, EC 3.5.3.11). Catalysed by agmatinase: speB (QE177_10785).
3. New starting compound: S-Adenosyl-L-methionine => S-Adenosylmethioninamine. S-Adenosyl-L-methionine + H+ <=> S-Adenosylmethioninamine + CO2 (R00178, EC 4.1.1.50). Catalysed by S-adenosylmethionine decarboxylase: speD (QE177_03075).
4. S-Adenosylmethioninamine + Putrescine => Spermidine. S-Adenosylmethioninamine + Putrescine <=> 5'-Methylthioadenosine + Spermidine (R01920, EC 2.5.1.16). Catalysed by spermidine synthase: speE (QE177_03080).

Proline biosynthesis, glutamate => proline (module M00015, complete in this genome):
1. L-Glutamate => L-Glutamyl 5-phosphate. ATP + L-Glutamate <=> ADP + L-Glutamyl 5-phosphate (R00239, EC 2.7.2.11). Catalysed by glutamate 5-kinase: proB (QE177_03830).
2. L-Glutamyl 5-phosphate => L-Glutamate 5-semialdehyde. L-Glutamate 5-semialdehyde + Orthophosphate + NADP+ <=> L-Glutamyl 5-phosphate + NADPH + H+ (R03313, EC 1.2.1.41). Catalysed by glutamate-5-semialdehyde dehydrogenase: proA (QE177_03835).
3. L-Glutamate 5-semialdehyde <=> (S)-1-Pyrroline-5-carboxylate. L-Glutamate 5-semialdehyde <=> (S)-1-Pyrroline-5-carboxylate + H2O (R03314). Non-enzymatic.
4. (S)-1-Pyrroline-5-carboxylate <=> L-Proline. L-Proline + NADP+ <=> (S)-1-Pyrroline-5-carboxylate + NADPH + H+ (R01251, EC 1.5.1.2). Catalysed by pyrroline-5-carboxylate reductase: proC (QE177_03675).

Further reactions:
(S)-1-Pyrroline-5-carboxylate <=> L-Proline. L-Proline + NAD+ <=> (S)-1-Pyrroline-5-carboxylate + NADH + H+ (R01248, EC 1.5.1.2). Catalysed by pyrroline-5-carboxylate reductase: proC.
L-Ornithine => Putrescine. L-Ornithine <=> Putrescine + CO2 (R00670, EC 4.1.1.17). Catalysed by ornithine decarboxylase: speF (QE177_02990).
Putrescine => N-Acetylputrescine. Acetyl-CoA + Putrescine <=> CoA + N-Acetylputrescine (R01154, EC 2.3.1.57). Catalysed by diamine N-acetyltransferase: speG (QE177_07880).
L-1-Pyrroline-3-hydroxy-5-carboxylate => Hydroxyproline. Hydroxyproline + NAD+ <=> L-1-Pyrroline-3-hydroxy-5-carboxylate + NADH + H+ (R03291, EC 1.5.1.2). Catalysed by pyrroline-5-carboxylate reductase: proC.
L-1-Pyrroline-3-hydroxy-5-carboxylate => Hydroxyproline. Hydroxyproline + NADP+ <=> L-1-Pyrroline-3-hydroxy-5-carboxylate + NADPH + H+ (R03293, EC 1.5.1.2). Catalysed by pyrroline-5-carboxylate reductase: proC.

Modules complete in this genome:
Polyamine biosynthesis, arginine => agmatine => putrescine => spermidine (M00133)
Proline biosynthesis, glutamate => proline (M00015)
